Glutathione biosynthesis in Oryza barthii

Class: Sulfur metabolism. Proteins placed by automatic annotation (unreviewed entries).

Sub-pathway: glutathione from L-cysteine and L-glutamate
Step 1 of 2: glutamate--cysteine ligase (EC 6.3.2.2). Genes: OBART05G02040 (A0A0D3G2T8), OBART07G13360 (A0A0D3GQN3)
  L-cysteine + L-glutamate + ATP = gamma-L-glutamyl-L-cysteine + ADP + phosphate + H(+) [RHEA:13285]
Step 2 of 2: glutathione synthase (EC 6.3.2.3). Genes: OBART11G21010 (A0A0D3HPC9), OBART12G07710 (A0A0D3HT17), OBART12G14250 (A0A0D3HV77)
  gamma-L-glutamyl-L-cysteine + glycine + ATP = glutathione + ADP + phosphate + H(+) [RHEA:13557]
